Phospholipid metabolism in Odocoileus virginianus

Class: Lipid metabolism. Proteins placed by automatic annotation (unreviewed entries).

Member: 1-acylglycerophosphocholine O-acyltransferase (EC 2.3.1.23); 1-acylglycerol-3-phosphate O-acyltransferase (EC 2.3.1.51); 1-alkylglycerophosphocholine O-acetyltransferase (EC 2.3.1.67); plasmalogen synthase (EC 2.3.1.25). Genes: LPCAT2 (A0A6J0Y3K1)
  a 1-acyl-sn-glycero-3-phosphocholine + an acyl-CoA = a 1,2-diacyl-sn-glycero-3-phosphocholine + CoA [RHEA:12937]
  1-hexadecanoyl-sn-glycero-3-phosphocholine + (9Z)-octadecenoyl-CoA = 1-hexadecanoyl-2-(9Z-octadecenoyl)-sn-glycero-3-phosphocholine + CoA [RHEA:35991]
  a 1-acyl-sn-glycero-3-phosphate + an acyl-CoA = a 1,2-diacyl-sn-glycero-3-phosphate + CoA [RHEA:19709]
  a 1-O-alkyl-sn-glycero-3-phosphocholine + acetyl-CoA = a 1-O-alkyl-2-acetyl-sn-glycero-3-phosphocholine + CoA [RHEA:18461]
  a 1-O-(1Z-alkenyl)-sn-glycero-3-phosphocholine + an acyl-CoA = a 1-O-(1Z-alkenyl)-2-acyl-sn-glycero-3-phosphocholine + CoA [RHEA:10344]
  1-O-hexadecyl-sn-glycero-3-phosphocholine + acetyl-CoA = 1-O-hexadecyl-2-acetyl-sn-glycero-3-phosphocholine + CoA [RHEA:37719]
  1-hexadecanoyl-sn-glycero-3-phosphocholine + acetyl-CoA = 1-hexadecanoyl-2-acetyl-sn-glycero-3-phosphocholine + CoA [RHEA:37703]
  1-hexadecanoyl-sn-glycero-3-phosphate + (9Z)-octadecenoyl-CoA = 1-hexadecanoyl-2-(9Z-octadecenoyl)-sn-glycero-3-phosphate + CoA [RHEA:33187]
  1-(9Z-octadecenoyl)-sn-glycero-3-phosphate + (9Z)-octadecenoyl-CoA = 1,2-di-(9Z-octadecenoyl)-sn-glycero-3-phosphate + CoA [RHEA:37131]
  a 1-O-(1Z-alkenyl)-sn-glycero-3-phosphocholine + acetyl-CoA = 1-O-(1Z)-alkenyl-2-acetyl-sn-glycero-3-phosphocholine + CoA [RHEA:37711]
  1-octadecanoyl-sn-glycero-3-phosphate + (9Z)-octadecenoyl-CoA = 1-octadecanoyl-2-(9Z-octadecenoyl)-sn-glycero-3-phosphate + CoA [RHEA:37163]
  1-octadecanoyl-sn-glycero-3-phosphocholine + acetyl-CoA = 1-octadecanoyl-2-acetyl-sn-glycero-3-phosphocholine + CoA [RHEA:37707]
  1-O-octadecyl-sn-glycero-3-phosphocholine + (5Z,8Z,11Z,14Z)-eicosatetraenoyl-CoA = 1-O-octadecyl-2-(5Z,8Z,11Z,14Z)-eicosatetraenoyl-sn-glycero-3-phosphocholine + CoA [RHEA:37747]
  pentadecanoyl-CoA + 1-(9Z-octadecenoyl)-sn-glycero-3-phosphate = 1-(9Z)-octadecenoyl-2-pentadecanoyl-sn-glycero-3-phosphate + CoA [RHEA:37175]
  1-O-octadecyl-sn-glycero-3-phosphocholine + acetyl-CoA = 1-O-octadecyl-2-acetyl-sn-glycero-3-phosphocholine + CoA [RHEA:37699]
  1-heptadecanoyl-sn-glycero-3-phosphate + (9Z)-octadecenoyl-CoA = 1-heptadecanoyl-2-(9Z)-octadecenoyl-sn-glycero-3-phosphate + CoA [RHEA:37151]
  nonadecanoyl-CoA + 1-(9Z-octadecenoyl)-sn-glycero-3-phosphate = 1-(9Z)-octadecenoyl-2-nonadecanoyl-sn-glycero-3-phosphate + CoA [RHEA:37595]
  1-(9Z-octadecenoyl)-sn-glycero-3-phosphate + tetradecanoyl-CoA = 1-(9Z)-octadecenoyl-2-tetradecanoyl-sn-glycero-3-phosphate + CoA [RHEA:37171]
  1-(9Z-octadecenoyl)-sn-glycero-3-phosphate + hexadecanoyl-CoA = 1-(9Z)-octadecenoyl-2-hexadecanoyl-sn-glycero-3-phosphate + CoA [RHEA:37143]
  heptadecanoyl-CoA + 1-(9Z-octadecenoyl)-sn-glycero-3-phosphate = 1-(9Z)-octadecenoyl-2-heptadecanoyl-sn-glycero-3-phosphate + CoA [RHEA:37155]
  1-(9Z-octadecenoyl)-sn-glycero-3-phosphate + (9Z,12Z)-octadecadienoyl-CoA = 1-(9Z)-octadecenoyl-2-(9Z,12Z)-octadecadienoyl-sn-glycero-3-phosphate + CoA [RHEA:37159]
Member: phosphatidate phosphatase (EC 3.1.3.4); diacylglycerol diphosphate phosphatase (EC 3.6.1.75); 2-lysophosphatidate phosphatase (EC 3.1.3.106). Genes: PLPP1 (A0A6J0XG40)
  a 1,2-diacyl-sn-glycero-3-phosphate + H2O = a 1,2-diacyl-sn-glycerol + phosphate [RHEA:27429]
  sphing-4-enine 1-phosphate + H2O = sphing-4-enine + phosphate [RHEA:27518]
  1,2-di-(9Z-octadecenoyl)-sn-glycero-3-phosphate + H2O = 1,2-di-(9Z-octadecenoyl)-sn-glycerol + phosphate [RHEA:43244]
  an N-acylsphing-4-enine 1-phosphate + H2O = an N-acylsphing-4-enine + phosphate [RHEA:33743]
  (9Z)-octadecenoyl-sn-glycero-3-phosphate + H2O = (9Z-octadecenoyl)-glycerol + phosphate [RHEA:50884]
  a monoacyl-sn-glycero-3-phosphate + H2O = a monoacylglycerol + phosphate [RHEA:46736]
  1,2-dihexadecanoyl-sn-glycero-3-phosphate + H2O = 1,2-dihexadecanoyl-sn-glycerol + phosphate [RHEA:43236]
  N-(octanoyl)-sphing-4-enine-1-phosphate + H2O = N-octanoylsphing-4-enine + phosphate [RHEA:62040]
  N-(9Z-octadecenoyl)-ethanolamine phosphate + H2O = N-(9Z-octadecenoyl) ethanolamine + phosphate [RHEA:62160]
  1-(9Z-octadecenoyl)-sn-glycero-3-phosphate + H2O = 1-(9Z-octadecenoyl)-sn-glycerol + phosphate [RHEA:39835]
  a 1,2-diacyl-sn-glycerol 3-diphosphate + H2O = a 1,2-diacyl-sn-glycero-3-phosphate + phosphate + H(+) [RHEA:27449]
  a 1-acyl-sn-glycero-3-phosphate + H2O = a 1-acyl-sn-glycerol + phosphate [RHEA:33155]
  1-hexadecanoyl-2-(9Z-octadecenoyl)-sn-glycero-3-phosphate + H2O = 1-hexadecanoyl-2-(9Z-octadecenoyl)-sn-glycerol + phosphate [RHEA:41255]
Member: phosphatidate phosphatase (EC 3.1.3.4); diacylglycerol diphosphate phosphatase (EC 3.6.1.75); 2-lysophosphatidate phosphatase (EC 3.1.3.106). Genes: PLPP1 (A0A6J0XG87)
  a 1,2-diacyl-sn-glycero-3-phosphate + H2O = a 1,2-diacyl-sn-glycerol + phosphate [RHEA:27429]
  sphing-4-enine 1-phosphate + H2O = sphing-4-enine + phosphate [RHEA:27518]
  N-(9Z-octadecenoyl)-ethanolamine phosphate + H2O = N-(9Z-octadecenoyl) ethanolamine + phosphate [RHEA:62160]
  an N-acylsphing-4-enine 1-phosphate + H2O = an N-acylsphing-4-enine + phosphate [RHEA:33743]
  N-(octanoyl)-sphing-4-enine-1-phosphate + H2O = N-octanoylsphing-4-enine + phosphate [RHEA:62040]
  a monoacyl-sn-glycero-3-phosphate + H2O = a monoacylglycerol + phosphate [RHEA:46736]
  (9Z)-octadecenoyl-sn-glycero-3-phosphate + H2O = (9Z-octadecenoyl)-glycerol + phosphate [RHEA:50884]
  1,2-dihexadecanoyl-sn-glycero-3-phosphate + H2O = 1,2-dihexadecanoyl-sn-glycerol + phosphate [RHEA:43236]
  1,2-di-(9Z-octadecenoyl)-sn-glycero-3-phosphate + H2O = 1,2-di-(9Z-octadecenoyl)-sn-glycerol + phosphate [RHEA:43244]
  1-(9Z-octadecenoyl)-sn-glycero-3-phosphate + H2O = 1-(9Z-octadecenoyl)-sn-glycerol + phosphate [RHEA:39835]
  a 1,2-diacyl-sn-glycerol 3-diphosphate + H2O = a 1,2-diacyl-sn-glycero-3-phosphate + phosphate + H(+) [RHEA:27449]
  1-hexadecanoyl-2-(9Z-octadecenoyl)-sn-glycero-3-phosphate + H2O = 1-hexadecanoyl-2-(9Z-octadecenoyl)-sn-glycerol + phosphate [RHEA:41255]
  a 1-acyl-sn-glycero-3-phosphate + H2O = a 1-acyl-sn-glycerol + phosphate [RHEA:33155]
Member: phosphatidate phosphatase (EC 3.1.3.4); diacylglycerol diphosphate phosphatase (EC 3.6.1.75). Genes: PLPP5 (A0A6J0W3L9)
  a 1,2-diacyl-sn-glycero-3-phosphate + H2O = a 1,2-diacyl-sn-glycerol + phosphate [RHEA:27429]
  1-(9Z-octadecenoyl)-sn-glycero-3-phosphate + H2O = 1-(9Z-octadecenoyl)-sn-glycerol + phosphate [RHEA:39835]
  a 1,2-diacyl-sn-glycerol 3-diphosphate + H2O = a 1,2-diacyl-sn-glycero-3-phosphate + phosphate + H(+) [RHEA:27449]
  1,2-dioctanoyl-sn-glycero-3-diphosphate + H2O = 1,2-dioctanoyl-sn-glycero-3-phosphate + phosphate + H(+) [RHEA:42856]
  1,2-dioctanoyl-sn-glycero-3-phosphate + H2O = 1,2-dioctanoyl-sn-glycerol + phosphate [RHEA:42860]
Member: phosphatidate phosphatase (EC 3.1.3.4); diacylglycerol diphosphate phosphatase (EC 3.6.1.75); 2-lysophosphatidate phosphatase (EC 3.1.3.106). Genes: PLPP1 (A0A6J0XL93)
  a 1,2-diacyl-sn-glycero-3-phosphate + H2O = a 1,2-diacyl-sn-glycerol + phosphate [RHEA:27429]
  N-(octanoyl)-sphing-4-enine-1-phosphate + H2O = N-octanoylsphing-4-enine + phosphate [RHEA:62040]
  N-(9Z-octadecenoyl)-ethanolamine phosphate + H2O = N-(9Z-octadecenoyl) ethanolamine + phosphate [RHEA:62160]
  sphing-4-enine 1-phosphate + H2O = sphing-4-enine + phosphate [RHEA:27518]
  an N-acylsphing-4-enine 1-phosphate + H2O = an N-acylsphing-4-enine + phosphate [RHEA:33743]
  1,2-dihexadecanoyl-sn-glycero-3-phosphate + H2O = 1,2-dihexadecanoyl-sn-glycerol + phosphate [RHEA:43236]
  a monoacyl-sn-glycero-3-phosphate + H2O = a monoacylglycerol + phosphate [RHEA:46736]
  (9Z)-octadecenoyl-sn-glycero-3-phosphate + H2O = (9Z-octadecenoyl)-glycerol + phosphate [RHEA:50884]
  1,2-di-(9Z-octadecenoyl)-sn-glycero-3-phosphate + H2O = 1,2-di-(9Z-octadecenoyl)-sn-glycerol + phosphate [RHEA:43244]
  1-(9Z-octadecenoyl)-sn-glycero-3-phosphate + H2O = 1-(9Z-octadecenoyl)-sn-glycerol + phosphate [RHEA:39835]
  a 1,2-diacyl-sn-glycerol 3-diphosphate + H2O = a 1,2-diacyl-sn-glycero-3-phosphate + phosphate + H(+) [RHEA:27449]
  1-hexadecanoyl-2-(9Z-octadecenoyl)-sn-glycero-3-phosphate + H2O = 1-hexadecanoyl-2-(9Z-octadecenoyl)-sn-glycerol + phosphate [RHEA:41255]
  a 1-acyl-sn-glycero-3-phosphate + H2O = a 1-acyl-sn-glycerol + phosphate [RHEA:33155]
Other members. Genes: LOC110121905 (A0A6J0VMX1), PLPP5 (A0A6J0W2I4), LPCAT1 (A0A6J0XEC1), LPCAT4 (A0A6J0YEV5), PLPP4 (A0A6J0YNW3)
